A KEGG organism pathway
Organism: Dialister sp. UW_FK_DIAL1_1 (Prokaryotes > Bacteria > other Bacillota > Dialister)
The steps and any description are KEGG's general ones. This genome's genes are matched to them by orthology.
Only part of this genome's gene assignments is listed here.

[Reactions]
- sn-Glycerol 3-phosphate <=> Glycerone phosphate. sn-Glycerol 3-phosphate + NAD+ <=> Glycerone phosphate + NADH + H+ (R00842, EC 1.1.1.94). Catalysed by glycerol-3-phosphate dehydrogenase (NAD(P)+): gpsA (ACFWUL_03220).
- 1-Acyl-sn-glycerol 3-phosphate => Phosphatidate. Phosphatidate + CoA <=> 1-Acyl-sn-glycerol 3-phosphate + Acyl-CoA (R02241, EC 2.3.1.51). Catalysed by 1-acyl-sn-glycerol-3-phosphate acyltransferase: ACFWUL_03200.
- sn-Glycerol 3-phosphate <=> Glycerone phosphate. sn-Glycerol 3-phosphate + NADP+ <=> Glycerone phosphate + NADPH + H+ (R00844, EC 1.1.1.94). Catalysed by glycerol-3-phosphate dehydrogenase (NAD(P)+): gpsA.

Name of this pathway: Glycerophospholipid metabolism - Dialister sp. UW_FK_DIAL1_1
KEGG pathway diu00564
Class: Metabolism > Lipid metabolism
